One subsystem of AGORA2 Alistipes provencensis DSM 102308, a genome-scale metabolic model of Alistipes provencensis DSM 102308, version 2.01: 7 reactions and 5 genes.

1. 5-Nucleotidase (IMP), EC 3.1.3.5, 3.1.3.99
   H2O + IMP -> Inosine + phosphate  (cytosol)
   Genes: BN5935_RS02565 or BN5935_RS05725

2. Purine-Nucleoside Phosphorylase (Inosine), EC 2.4.2.1, 2.4.2.15
   Inosine + phosphate <-> Hypoxanthine + alpha-D-Ribose 1-phosphate  (cytosol)
   Genes: BN5935_RS08825 or BN5935_RS12190

3. Purine-Nucleoside Phosphorylase (Deoxyinosine), EC 2.4.2.1, 2.4.2.4
   Deoxyinosine + phosphate <-> 2-Deoxy-D-ribose 1-phosphate + Hypoxanthine  (cytosol)
   Genes: BN5935_RS08825 or BN5935_RS12190

4. Purine-Nucleoside Phosphorylase (Deoxyadenosine), EC 2.4.2.1
   2-deoxyadenosine + phosphate <-> 2-Deoxy-D-ribose 1-phosphate + Adenine  (cytosol)
   Genes: BN5935_RS08825 or BN5935_RS12190

5. Purine-Nucleoside Phosphorylase (Deoxyguanosine), EC 2.4.2.1, 2.4.2.4
   Deoxyguanosine + phosphate <-> 2-Deoxy-D-ribose 1-phosphate + Guanine  (cytosol)
   Genes: BN5935_RS12190 or BN5935_RS08825

6. Purine-Nucleoside Phosphorylase (Guanosine), EC 2.4.2.1, 2.4.2.15
   Guanosine + phosphate <-> Guanine + alpha-D-Ribose 1-phosphate  (cytosol)
   Genes: BN5935_RS08825 or BN5935_RS12190

7. Guanosine 5-Triphosphate Pyrophosphohydrolase, EC 3.6.1.19
   GTP + H2O -> GMP + H+ + Diphosphate  (cytosol)
   Genes: BN5935_RS11980

Subsystem: Purine catabolism